Asthma - Equus przewalskii (Przewalski's horse)
KEGG pathway epz05310
Organism: Equus przewalskii (Przewalski's horse) (Eukaryotes > Animals > Mammals > Perissodactyla)
The steps and any description are KEGG's general ones. This genome's genes are matched to them by orthology.
Class: Human Diseases > Immune disease

## Interactions and regulation (reference wiring, genes placed by orthology)
- 103540140 [MHC2] group (103540140 [MHC2], 103540141 [MHC2], 103540143 [MHC2], 103540328 [MHC2], 103540329 [MHC2], 103541526 [MHC2], 103542554 [MHC2], 103543091 [MHC2], 103543208 [MHC2], 103543209 [MHC2], 103543619 [MHC2], 103543620 [MHC2], 103544254 [MHC2], 103544529 [MHC2], 103544628 [MHC2], 103544948 [MHC2], 103545294 [MHC2], 103545626 [MHC2], 103545652 [MHC2], 103545686 [MHC2]) activates 103541108 [TRAV] group (103541108 [TRAV], 103567401 [TRAV], 103542083 [TRBV], 103564100 [TRBV]).
- CD40LG activates CD40.
- 103562621 [IGH]/103562625 [IGH] binds FCER1A group (FCER1A, MS4A2, FCER1G, 103554497 [FCER1G]).

## Genes
- TNF (103562469): tumor necrosis factor [K03156]
- CD40 (103551918): CD40 molecule [K03160]
- CD40LG (103541553): CD40 ligand [K03161]
- IL3 (103556577): interleukin 3 [K04736]
- IL5 (103563197): interleukin 5 [K05428]
- IL4 (103563367): interleukin 4 [K05430]
- IL9 (103543483): interleukin 9 [K05432]
- IL13 (103563182): interleukin 13 [K05435]
- IL10 (103541620): interleukin 10 [K05443]
- 103540140: HLA class II histocompatibility antigen [K06752]
- 103540141: HLA class II histocompatibility antigen [K06752]
- 103540143: HLA class II histocompatibility antigen [K06752]
- 103540328: HLA class II histocompatibility antigen [K06752]
- 103540329: boLa class II histocompatibility antigen [K06752]
- 103541526: HLA class II histocompatibility antigen [K06752]
- 103542554: H-2 class II histocompatibility antigen [K06752]
- 103543091: DLA class II histocompatibility antigen [K06752]
- 103543208: mamu class II histocompatibility antigen [K06752]
- 103543209: DLA class II histocompatibility antigen, DR-1 beta chain-like [K06752]
- 103543619: HLA class II histocompatibility antigen [K06752]
- 103543620: HLA class II histocompatibility antigen, DQ alpha 2 chain-like [K06752]
- 103544254: boLa class II histocompatibility antigen [K06752]
- 103544529: HLA class II histocompatibility antigen [K06752]
- 103544628: HLA class II histocompatibility antigen [K06752]
- 103544948: SLA class II histocompatibility antigen [K06752]
- 103545294: HLA class II histocompatibility antigen [K06752]
- 103545626: HLA class II histocompatibility antigen [K06752]
- 103545652: LOW QUALITY PROTEIN: DLA class II histocompatibility antigen, DR-1 beta chain-like [K06752]
- 103545686: H-2 class II histocompatibility antigen [K06752]
- 103562621: putative V-set and immunoglobulin domain-containing protein 7 [K06856]
- 103562625: uncharacterized LOC103562625 [K06856]
- 103554497: high affinity immunoglobulin epsilon receptor subunit gamma-like [K07983]
- FCER1G (103559990): Fc fragment of IgE receptor Ig [K07983]
- FCER1A (103553939): Fc fragment of IgE receptor Ia [K08089]
- MS4A2 (103553483): membrane spanning 4-domains A2 [K08090]
- 103541108: uncharacterized LOC103541108 [K10784]
- 103567401: T cell receptor alpha chain V region [K10784]
- 103542083: uncharacterized LOC103542083 [K10785]
- 103564100: uncharacterized LOC103564100 [K10785]
- EPX (103546341): eosinophil peroxidase [K10788; EC 1.11.1.7]
- CCL11 (103544971): C-C motif chemokine ligand 11 [K16597]
